Selenocompound metabolism in Drosophila ananassae
Subsystem of Path2Models BMID000000140618, a genome-scale metabolic model of Drosophila ananassae. It holds 9 reactions and 10 genes.
The model assigns no subsystems; reactions are grouped by the KEGG pathway of their KEGG reaction, so a group may be only a fragment of its pathway. Arrows are two-way because the pipeline did not curate directions.

reaction | equation | compartment | EC | gene rule | PMID
MNXR15372_i: Hydrogen selenide:NADP+ oxidoreductase | 2 H(+) + 3 H2O + 3 NADP(+) + hydrogen selenide ⇌ 5 H(+) + selenous acid + 3 NADPH | intracellular | 1.8.1.2, 1.8.1.9 | Trxr1 or Trxr2 | -
MNXR4805_i: ATP:selenide, water phosphotransferase | H2O + ATP + hydrogen selenide ⇌ H(+) + selenophosphate + AMP + phosphate | intracellular | 2.7.9.3 | Sps1 | -
MNXR60697_i: selenophosphate:O-phospho-L-seryl-tRNA(Sec) selenium transferase | selenophosphate + H2O + O-Phosphoseryl-tRNA(Sec) ⇌ 2 phosphate + L-selenocysteinyl-tRNA(Sec) | intracellular | 2.9.1.2 | LOC6499131 | -
MNXR61129_i: L-methionine:methylselenopyruvate aminotransferase | Se-methyl-L-selenocysteine zwitterion + 4-methylthio-2-oxobutanoate ⇌ Methylselenopyruvate + L-methionine zwitterion | intracellular | 2.6.1.- | Kyat | -
MNXR36495_i: L-seryl-tRNA(Sec) kinase | ATP + L-seryl-tRNA(Sec) ⇌ O-Phosphoseryl-tRNA(Sec) + ADP | intracellular | 2.7.1.164 | Pstk | -
MNXR59707_i: Selenomethionine methanethiol-lyase (deaminating) | NH4(+) + 2-oxobutanoate + methylselenol ⇌ L-selenomethionine + H2O | intracellular | 4.4.1.1, 4.4.1.11 | Cth | -
MNXR59708_i: Selenomethionine:tRNAMet ligase (AMP-forming) | diphosphate(3-) + AMP + Sem-tRNA(Met) ⇌ L-selenomethionine + ATP + tRNA(Met) | intracellular | 6.1.1.10 | MetRS or MetRS-m | -
MNXR55908_i: ATP:selenate adenylyltransferase | 2 H(+) + selenic acid + ATP ⇌ 2 H(+) + diphosphate(3-) + adenosine 5'-phosphoselenate | intracellular | 2.7.7.4 | Papss | -
MNXR61128_i: methaneselenol:NADP+ oxidoreductase | 2 H2O + 2 NADP(+) + methylselenol ⇌ 2 H(+) + Methylselenic acid + 2 NADPH | intracellular | 1.8.1.9 | Trxr1 or Trxr2 | -